Pathway: Hepatitis B - Macaca thibetana thibetana (Pere David's macaque)
KEGG pathway mthb05161
Organism: Macaca thibetana thibetana (Pere David's macaque) (Eukaryotes > Animals > Mammals > Primates)
Genes are placed on KEGG's reference pathway by orthology. The organism may not use every step.
Class: Human Diseases > Infectious disease: viral

Hepatitis B virus (HBV) is an enveloped virus and contains a partially double-stranded relaxed circular DNA (RC-DNA) genome. After entry into hepatocytes, HBV RC-DNA is transported to the nucleus and converted into a covalently closed circular molecule cccDNA. The cccDNA is the template for transcription of all viral RNAs including the pregenomic RNA (pgRNA), encoding for 7 viral proteins: large, middle, and small envelope proteins (LHBs, MHBs, and SHBs) that form the surface antigen (HBsAg), the core antigen (HBcAg), the e antigen (HBeAg), the HBV polymerase, and the regulatory protein X (HBx). The pgRNA interacts with the viral polymerase protein to initiate the encapsidation into the core particles. Through endoplasmic reticulum, the core particles finish assembling with the envelope proteins and are released. HBV infection leads to a wide spectrum of liver diseases raging from chronic hepatitis, cirrhosis to hepatocellular carcinoma. The mechanism of liver injury is still not clear. However, HBV proteins target host proteins, involved in a variety of functions, thus regulating transcription, cellular signaling cascades, proliferation, differentiation, and apoptosis.

Interactions and regulation (reference wiring, genes placed by orthology):
- TGFB1/TGFB2/TGFB3 activates the complex of TGFBR1 + TGFBR2.
- TGFBR1 activates SMAD3 by phosphorylation.
- SMAD3 changes state to SMAD3.
- SMAD3 induces expression of CDKN1A.
- MAPK10/MAPK9/MAPK8 activates SMAD3 by phosphorylation.
- SMAD3 induces expression of MYC.
- EGR2/EGR3 induces expression of FASLG.
- EGR2/EGR3 binds CREBBP/EP300.
- NFKB1 inhibits NFKB1/RELA.
- NFKB1/RELA induces expression of MMP9 and BCL2.
- NFKB1/RELA dissociates from NFKBIA.
- FASLG activates FAS.
- FAS activates FADD.
- FADD activates the complex of CASP8 + CASP10.
- The complex of CASP8 + CASP10 activates BID and CASP3.
- PIK3CA group (PIK3CA, PIK3CB, PIK3CD, PIK3R2, PIK3R1, PIK3R3) indirectly activates AKT2/AKT3/AKT1 by phosphorylation.
- AKT2/AKT3/AKT1 activates CHUK/IKBKB/IKBKG by phosphorylation.
- AKT2/AKT3/AKT1 inhibits BAD by phosphorylation.
- CHUK/IKBKB/IKBKG activates NFKBIA.
- 126935004 [CASP12] activates CASP3.
- TP53 induces expression of BAX, FAS and CDKN1A.
- CDKN1A inhibits the complex of CCNE1/CCNE2 + CDK2 and the complex of CDK2 + CCNA1/CCNA2.
- The complex of CCNE1/CCNE2 + CDK2 activates RB1.
- RB1 dissociates from E2F1/E2F2/E2F3.
- BCL2 inhibits BAX.
- APAF1 activates CASP9.
- APAF1 binds 126932751 [CYC] group (126932751 [CYC], 126936610 [CYC], 126937973 [CYC], 126941401 [CYC], 126942126 [CYC], 126944405 [CYC], 126947125 [CYC], 126949081 [CYC], 126951393 [CYC], 126952962 [CYC], 126961774 [CYC]).
- CASP9 activates CASP3.
- BIRC5/126963345 [BIRC5] inhibits CASP9 and CASP3.
- ATP6AP1 binds PRKCA/PRKCB/PRKCG.
- CCNE1/CCNE2 dissociates from RB1.
- JAK1 group (JAK1, JAK2, JAK3, TYK2) activates STAT1 group (STAT1, STAT2, STAT4, STAT5B, STAT6, 126938428 [STAT5A]) and STAT3 by phosphorylation.
- MAPK10/MAPK9/MAPK8 activates JUN and SMAD4.
- NFATC1 group (NFATC1, NFATC2, NFATC3, NFATC4) induces expression of TNF.
- Calcium cation activates PTK2B.
- PTK2B activates SRC.
- SRC activates GRB2.
- GRB2 activates SOS1/SOS2.
- SOS1/SOS2 activates HRAS/KRAS/NRAS.
- HRAS/KRAS/NRAS activates ARAF/BRAF/RAF1 and MAP3K1.
- ARAF/BRAF/RAF1 activates MAP2K1/MAP2K2 by phosphorylation.
- MAP2K1/MAP2K2 activates MAPK1/MAPK3 by phosphorylation.
- MAPK1/MAPK3 indirectly activates CREB1 group (CREB1, CREB3L4, CREB3L1, CREB3, CREB3L3, CREB3L2, ATF2, ATF4, CREB5, ATF6B) by phosphorylation.
- PRKCA/PRKCB/PRKCG activates ARAF/BRAF/RAF1.
- NFKBIA dissociates from NFKB1/RELA.
- The complex of CREB1 group + ATF2 induces expression of CXCL8 and PCNA.
- JUN/FOS induces expression of MMP9.
- TLR2 activates the complex of MYD88 + TIRAP.
- The complex of MYD88 + TIRAP activates the complex of IRAK1 + IRAK4.
- The complex of IRAK1 + IRAK4 activates TIRAP.
- NFKB1/RELA induces expression of TNF and IL6.
- IRAK4 activates TLR4 and TRAF6.
- TLR4 activates TICAM2.
- TICAM2 activates TICAM1.
- TICAM1 activates TRAF3.
- TRAF3 activates TBK1.
- TRAF6 activates TAB1.
- TLR3 activates TICAM1.
- MAP3K7 activates CHUK/IKBKB/IKBKG, MAP2K1/MAP2K2, MAP2K3/MAP2K6 and MAP2K4/MAP2K7 by phosphorylation.
- CHUK/IKBKB/IKBKG phosphorylates NFKBIA.
- MAP2K3/MAP2K6 activates MAPK11 group (MAPK11, MAPK12, MAPK13, MAPK14) by phosphorylation.
- MAPK11 group activates MAPK10 group (MAPK10, MAPK9, MAPK8, JUN).
- MAP2K1/MAP2K2 activates MAPK11 group and MAPK10/MAPK9/MAPK8 by phosphorylation.
- MAPK10/MAPK9/MAPK8 activates SRC.
- MAPK10/MAPK9/MAPK8 activates MAPK10 group by phosphorylation.
- IFNA8 group (IFNA8, IFNA21, 126937598 [IFNA], 126937600 [IFNA], 126937601 [IFNA], 126937602 [IFNA], 126937603 [IFNA], 126937604 [IFNA], 126937605 [IFNA], 126937606 [IFNA], 126937607 [IFNA], 126937608 [IFNA], 126937609 [IFNA], 126937610 [IFNA], 126937611 [IFNA], 126937613 [IFNA], 126947451 [IFNA]) activates IFNAR1.
- IFNAR1 indirectly activates the complex of STAT1 + STAT2 by phosphorylation.
- The complex of STAT1 + STAT2 induces expression of MYD88.
- RIGI activates MAVS.
- MAVS activates TRAF3.
- IFIH1 activates MAVS.
- The complex of TBK1 + IKBKE activates IRF3/IRF7 by phosphorylation.
- IRF3/IRF7 induces expression of IFNA8 group and IFNB1.

Genes:
- PIK3CA (126947557): phosphatidylinositol 4,5-bisphosphate 3-kinase catalytic subunit alpha isoform [K00922; EC 2.7.1.153]
- PIK3CB (126948170): phosphatidylinositol 4,5-bisphosphate 3-kinase catalytic subunit beta isoform [K00922; EC 2.7.1.153]
- PIK3CD (126952893): phosphatidylinositol 4,5-bisphosphate 3-kinase catalytic subunit delta isoform isoform X1 [K00922; EC 2.7.1.153]
- MMP9 (126963805): matrix metalloproteinase-9 [K01403; EC 3.4.24.35]
- APAF1 (126931282): apoptotic protease-activating factor [K02084]
- BAD (126935617): Bcl-2-antagonist of cell death [K02158]
- BAX (126943600): apoptosis regulator BAX isoform X1 [K02159]
- BCL2 (126941201): apoptosis regulator Bcl-2 [K02161]
- CASP3 (126954341): caspase-3 [K02187; EC 3.4.22.56]
- CDK2 (126931216): cyclin-dependent kinase 2 isoform X1 [K02206; EC 2.7.11.22]
- FADD (126935972): FAS-associated death domain protein [K02373]
- NFKB1 (126955390): nuclear factor NF-kappa-B p105 subunit [K02580]
- PIK3R2 (126942202): phosphatidylinositol 3-kinase regulatory subunit beta isoform X1 [K02649]
- PIK3R1 (126956531): phosphatidylinositol 3-kinase regulatory subunit alpha isoform X1 [K02649]
- PIK3R3 (126961422): phosphatidylinositol 3-kinase regulatory subunit gamma isoform X1 [K02649]
- PRKCA (126938340): protein kinase C alpha type isoform X1 [K02677; EC 2.7.11.13]
- HRAS (126935869): GTPase HRas isoform X1 [K02833]
- SOS1 (126933534): son of sevenless [K03099]
- SOS2 (126958499): son of sevenless [K03099]
- TNF (126953141): tumor necrosis factor isoform X1 [K03156]
- TRAF3 (126959960): TNF receptor-associated factor 3 [K03174]
- TRAF6 (126936615): TNF receptor-associated factor 6 [K03175; EC 2.3.2.27]
- ATP6AP1 (126945464): V-type proton ATPase subunit S1 [K03662]
- GRB2 (126939255): growth factor receptor-bound protein 2 [K04364]
- BRAF (126949633): B-Raf proto-oncogene serine/threonine-protein kinase [K04365; EC 2.7.11.1]
- RAF1 (126949054): RAF proto-oncogene serine/threonine-protein kinase [K04366; EC 2.7.11.1]
- MAP2K1 (126957976): mitogen-activated protein kinase kinase 1 [K04368; EC 2.7.12.2]
- MAP2K2 (126942673): mitogen-activated protein kinase kinase 2 [K04369; EC 2.7.12.2]
- MAPK1 (126929669): mitogen-activated protein kinase 1 [K04371; EC 2.7.11.24]
- MAPK3 (126944456): mitogen-activated protein kinase 3 isoform X1 [K04371; EC 2.7.11.24]
- ATF4 (126963745): cyclic AMP-dependent transcription factor ATF-4 [K04374]
- 126934689: ETS domain-containing protein Elk-1 [K04375]
- 126944416: ETS domain-containing protein Elk-1 [K04375]
- ELK1 (126945587): ETS domain-containing protein Elk-1 [K04375]
- MYC (126960612): Myc proto-oncogene protein [K04377]
- FOS (126959543): protein c-Fos [K04379]
- TGFBR2 (126946646): TGF-beta receptor type-2 [K04388; EC 2.7.11.30]
- FASLG (126941397): tumor necrosis factor ligand superfamily member 6 [K04389]
- FAS (126963192): tumor necrosis factor receptor superfamily member 6 isoform X1 [K04390]
- CASP8 (126932110): caspase-8 isoform X1 [K04398; EC 3.4.22.61]
- CASP9 (126929188): LOW QUALITY PROTEIN: caspase-9 [K04399; EC 3.4.22.62]
- CASP10 (126932109): caspase-10 [K04400; EC 3.4.22.63]
- TAB1 (126963720): TAK1-binding protein 1 [K04403]
- TAB2 (126952491): TAK1-binding protein 2 [K04404]
- MAP3K1 (126957142): mitogen-activated protein kinase kinase kinase 1 [K04416; EC 2.7.11.25]
- MAP3K7 (126952936): mitogen-activated protein kinase kinase kinase 7 [K04427; EC 2.7.11.25]
- MAP2K4 (126939572): mitogen-activated protein kinase kinase 4 [K04430; EC 2.7.12.2]
- MAP2K7 (126942652): mitogen-activated protein kinase kinase 7 [K04431; EC 2.7.12.2]
- MAP2K3 (126939044): mitogen-activated protein kinase kinase 3 [K04432; EC 2.7.12.2]
- MAP2K6 (126939854): mitogen-activated protein kinase kinase 6 [K04433; EC 2.7.12.2]
- MAPK10 (126954697): mitogen-activated protein kinase 8/9/10 (c-Jun N-terminal kinase) [K04440; EC 2.7.11.24]
- MAPK9 (126956917): mitogen-activated protein kinase 8/9/10 (c-Jun N-terminal kinase) [K04440; EC 2.7.11.24]
- MAPK8 (126963142): mitogen-activated protein kinase 8/9/10 (c-Jun N-terminal kinase) [K04440; EC 2.7.11.24]
- MAPK11 (126929437): p38 MAP kinase [K04441; EC 2.7.11.24]
- MAPK12 (126929447): p38 MAP kinase [K04441; EC 2.7.11.24]
- MAPK13 (126952773): p38 MAP kinase [K04441; EC 2.7.11.24]
- MAPK14 (126952775): p38 MAP kinase [K04441; EC 2.7.11.24]
- NFATC1 (126941512): nuclear factor of activated T-cells, cytoplasmic 1 [K04446]
- JAK2 (126937558): Janus kinase 2 [K04447; EC 2.7.10.2]
- JUN (126962798): transcription factor AP-1 [K04448]
- ATF2 (126932678): cyclic AMP-dependent transcription factor ATF-2 [K04450]
- TP53 (126939707): cellular tumor antigen p53 isoform X1 [K04451]
- AKT2 (126942032): RAC serine/threonine-protein kinase [K04456; EC 2.7.11.1]
- AKT3 (126943096): RAC serine/threonine-protein kinase [K04456; EC 2.7.11.1]
- AKT1 (126959416): RAC serine/threonine-protein kinase [K04456; EC 2.7.11.1]
- CHUK (126963067): inhibitor of nuclear factor kappa-B kinase subunit alpha [K04467; EC 2.7.11.10]
- CREBBP (126944569): CREB-binding protein isoform X1 [K04498; EC 2.3.1.48]
- EP300 (126963565): histone acetyltransferase p300 isoform X1 [K04498; EC 2.3.1.48]
- SMAD4 (126941313): mothers against decapentaplegic homolog 4 [K04501]
- TGFBR1 (126938052): TGF-beta receptor type-1 [K04674; EC 2.7.11.30]
- STAT3 (126938424): signal transducer and activator of transcription 3 [K04692]
- BID (126929772): BH3 interacting domain death agonist [K04726]
- MYD88 (126948486): myeloid differentiation primary response protein MyD88 [K04729]
- IRAK1 (126945458): interleukin-1 receptor-associated kinase 1 [K04730; EC 2.7.11.1]
- IRAK4 (126931312): interleukin-1 receptor-associated kinase 4 [K04733; EC 2.7.11.1]
- NFKBIA (126959170): NF-kappa-B inhibitor alpha [K04734]
- RELA (126935358): transcription factor p65 [K04735]
- 126935004: caspase-12 [K04741; EC 3.4.22.-]
- PCNA (126929128): proliferating cell nuclear antigen [K04802]
- IFNAR1 (126951662): interferon receptor 1 [K05130]
- TLR3 (126954496): toll-like receptor 3 [K05401]
- TIRAP (126934871): toll/interleukin-1 receptor domain-containing adapter protein isoform X1 [K05403]
- IL6 (126950025): interleukin-6 isoform X1 [K05405]
- TICAM2 (126956247): TIR domain-containing adapter molecule 2 [K05409]
- TBK1 (126930857): serine/threonine-protein kinase TBK1 isoform X1 [K05410; EC 2.7.11.10]
- IRF3 (126943112): interferon regulatory factor 3 isoform X1 [K05411]
- 126937598: interferon alpha-14 [K05414]
- 126937600: interferon alpha-4-like [K05414]
- 126937601: interferon alpha-17 [K05414]
- 126937602: interferon alpha-17-like [K05414]
- 126937603: interferon alpha-17-like [K05414]
- 126937604: interferon alpha-17-like [K05414]
- 126937605: LOW QUALITY PROTEIN: interferon alpha-10-like [K05414]
- 126937606: interferon alpha-10-like [K05414]
- 126937607: interferon alpha-1/13-like [K05414]
- 126937608: interferon alpha-1/13 [K05414]
- 126937609: interferon alpha-1/13-like [K05414]
- 126937610: interferon alpha-6 [K05414]
- 126937611: interferon alpha-4 [K05414]
- IFNA8 (126937612): interferon alpha-8 [K05414]
- 126937613: interferon alpha-2 [K05414]
- IFNA21 (126937615): interferon alpha-21 [K05414]
- 126947451: interferon alpha-10-like [K05414]
- IFNB1 (126937702): interferon beta [K05415]
- SRC (126964210): proto-oncogene tyrosine-protein kinase Src isoform X1 [K05704; EC 2.7.10.2]
- TICAM1 (126942532): toll-like receptor adapter molecule 1 [K05842]
- CREB1 (126933094): cyclic AMP-responsive element-binding protein 1 isoform X1 [K05870]
- PTK2B (126961760): focal adhesion kinase 2 [K05871; EC 2.7.10.2]
- HSPG2 (126953998): basement membrane-specific heparan sulfate proteoglycan core protein [K06255]
- RB1 (126940411): retinoblastoma-associated protein isoform X1 [K06618]
- E2F3 (126953853): transcription factor E2F3 isoform X1 [K06620]
- CDKN1A (126952813): cyclin-dependent kinase inhibitor 1A [K06625]
- CCNE1 (126943618): G1/S-specific cyclin-E1 [K06626]
- CCNE2 (126960826): G1/S-specific cyclin-E2 isoform X1 [K06626]
- CCNA1 (126940304): cyclin-A1 isoform X1 [K06627]
- CCNA2 (126955746): cyclin-A2 [K06627]
- IKBKB (126960750): inhibitor of nuclear factor kappa-B kinase subunit beta [K07209; EC 2.7.11.10]
- IKBKG (126945470): inhibitor of nuclear factor kappa-B kinase subunit gamma [K07210]
- IKBKE (126938771): inhibitor of nuclear factor kappa-B kinase subunit epsilon [K07211; EC 2.7.11.10]
- KRAS (126931572): GTPase KRas [K07827]
- NRAS (126930824): GTPase NRas [K07828]
- BIRC5 (126939275): baculoviral IAP repeat-containing protein 5 [K08731]
- 126963345: baculoviral IAP repeat-containing protein 5-like [K08731]
- 126932751: cytochrome c [K08738]
- 126936610: cytochrome c [K08738]
- 126937973: cytochrome c [K08738]
- 126941401: cytochrome c [K08738]
- 126942126: cytochrome c [K08738]
- 126944405: cytochrome c [K08738]
- 126947125: cytochrome c [K08738]
- 126949081: cytochrome c [K08738]
- 126951393: cytochrome c [K08738]
- 126952962: cytochrome c [K08738]
- 126961774: cytochrome c [K08738]
- ARAF (126945567): A-Raf proto-oncogene serine/threonine-protein kinase [K08845; EC 2.7.11.1]
- CREB5 (126950050): cyclic AMP-responsive element-binding protein 5 [K09047]
- CREB3L4 (126934237): cyclic AMP-responsive element-binding protein 3 [K09048]
- CREB3L1 (126935751): cyclic AMP-responsive element-binding protein 3 [K09048]
- CREB3 (126938066): cyclic AMP-responsive element-binding protein 3 [K09048]
- CREB3L3 (126942639): cyclic AMP-responsive element-binding protein 3 [K09048]
- CREB3L2 (126951142): cyclic AMP-responsive element-binding protein 3 [K09048]
- ATF6B (126953217): cyclic AMP-dependent transcription factor ATF-6 beta [K09049]
- E2F2 (126955302): transcription factor E2F2 [K09389]
- IRF7 (126935835): interferon regulatory factor 7 [K09447]
- CXCL8 (126954919): interleukin-8 [K10030]
- DDB2 (126936385): DNA damage-binding protein 2 [K10140]
- TLR2 (126955690): toll-like receptor 2 [K10159]
- TLR4 (126936830): toll-like receptor 4 isoform X1 [K10160]
- DDB1 (126935450): DNA damage-binding protein 1 [K10610]
- JAK1 (126935739): Janus kinase 1 [K11217; EC 2.7.10.2]
- JAK3 (126942179): Janus kinase 3 [K11218; EC 2.7.10.2]
- TYK2 (126942474): non-receptor tyrosine-protein kinase TYK2 [K11219; EC 2.7.10.2]
- STAT1 (126932637): signal transducer and activator of transcription 1 [K11220]
- STAT2 (126931203): signal transducer and activator of transcription 2 [K11221]
- STAT4 (126932635): signal transducer and activator of transcription 4 isoform X1 [K11222]
- 126938428: signal transducer and activator of transcription 5A [K11223]
- STAT5B (126938430): signal transducer and activator of transcription 5B [K11224]
- STAT6 (126930369): signal transducer and activator of transcription 6 [K11225]
- DDX3X (126946162): ATP-dependent RNA helicase DDX3X isoform X1 [K11594; EC 5.6.2.7]
- EGR2 (126962145): early growth response protein 2 [K12496]
- EGR3 (126961273): early growth response protein 3 [K12497]
- RIGI (126937384): ATP-dependent RNA helicase DDX58 [K12646; EC 5.6.2.6]
- IFIH1 (126932955): interferon-induced helicase C domain-containing protein 1 [K12647; EC 5.6.2.6]
- MAVS (126929120): mitochondrial antiviral-signaling protein [K12648]
- TGFB1 (126941768): transforming growth factor beta-1 proprotein isoform X1 [K13375]
- TGFB2 (126948495): transforming growth factor beta-2 proprotein isoform X1 [K13376]
- TGFB3 (126959539): transforming growth factor beta-3 proprotein [K13377]
- SLC10A1 (126958780): sodium/bile acid cotransporter [K14341]
- VDAC3 (126960768): voltage-dependent anion-selective channel protein 3 [K15041]
- YWHAQ (126933791): 14-3-3 protein beta/theta/zeta [K16197]
- 126954352: 14-3-3 protein beta/theta/zeta [K16197]
- 126955364: 14-3-3 protein beta/theta/zeta [K16197]
- YWHAZ (126960893): 14-3-3 protein beta/theta/zeta [K16197]
- YWHAB (126963854): 14-3-3 protein beta/theta/zeta [K16197]
- NFATC2 (126964374): nuclear factor of activated T-cells, cytoplasmic 2 [K17332]
- NFATC3 (126944052): nuclear factor of activated T-cells, cytoplasmic 3 [K17333]
- NFATC4 (126958114): nuclear factor of activated T-cells, cytoplasmic 4 [K17334]
- E2F1 (126964352): transcription factor E2F1 [K17454]
- PRKCB (126944386): classical protein kinase C beta type [K19662; EC 2.7.11.13]
- PRKCG (126943319): classical protein kinase C gamma type [K19663; EC 2.7.11.13]
- SMAD3 (126957972): mothers against decapentaplegic homolog 3 [K23605]
